Ribosome biogenesis in eukaryotes - Drosophila serrata
KEGG pathway dsr03008
Organism: Drosophila serrata (Eukaryotes > Animals > Insects > Diptera)
The steps and any description are KEGG's general ones. This genome's genes are matched to them by orthology.
Class: Genetic Information Processing > Translation

Genes:
Ssl (110178505): suppressor-of-stellate-like protein isoform X1 [K03115]
110179339: suppressor-of-stellate-like protein isoform X1 [K03115]
CkIIbeta (110179616): casein kinase II subunit beta isoform X1 [K03115]
CkIIbeta2 (110182903): casein kinase II subunit beta' [K03115]
CkIIalpha (110187675): casein kinase II subunit alpha [K03097; EC 2.7.11.1]
Mat89Ba (110176569): nucleolar protein 6 [K14544]
110185821: ribosomal RNA-processing protein 7 homolog A [K14545]
110178244: WD repeat-containing protein 43 [K14546]
l(3)72Dn (110190547): U3 small nucleolar RNA-associated protein 4 homolog [K14548]
110183246: LOW QUALITY PROTEIN: U3 small nucleolar RNA-associated protein 15 homolog [K14549]
110183253: U3 small nucleolar RNA-associated protein 15 homolog [K14549]
l(2)k09022 (110185561): HEAT repeat-containing protein 1 homolog [K14550]
l(2)05287 (110187431): LOW QUALITY PROTEIN: WD repeat-containing protein 75 [K14552]
wcd (110181506): U3 small nucleolar RNA-associated protein 18 homolog [K14553]
110184298: WD repeat-containing protein 36 [K14554]
110189397: transducin beta-like protein 3 [K14555]
110188728: WD repeat-containing protein 3 [K14556]
110181819: uncharacterized protein LOC110181819 [K14557]
110189293: periodic tryptophan protein 2 homolog [K14558]
110178063: LOW QUALITY PROTEIN: U3 small nucleolar ribonucleoprotein protein MPP10-like [K14559]
110183872: LOW QUALITY PROTEIN: U3 small nucleolar ribonucleoprotein protein MPP10 [K14559]
110180069: U3 small nucleolar ribonucleoprotein protein IMP3 [K14560]
110191039: U3 small nucleolar ribonucleoprotein protein IMP4 [K14561]
Fib (110179265): rRNA 2'-O-methyltransferase fibrillarin [K14563; EC 2.1.1.-]
110187873: rRNA 2'-O-methyltransferase fibrillarin [K14563; EC 2.1.1.-]
Nop56 (110188334): nucleolar protein 56 [K14564]
nop5 (110185676): LOW QUALITY PROTEIN: nucleolar protein 58 [K14565]
hoip (110177893): NHP2-like protein 1 homolog [K12845]
Nop60B (110178546): H/ACA ribonucleoprotein complex subunit 4 [K11131; EC 5.4.99.-]
NHP2 (110176200): H/ACA ribonucleoprotein complex subunit 2-like protein [K11129]
Gar1 (110185433): probable H/ACA ribonucleoprotein complex subunit 1 [K11128]
Nop10 (110189291): H/ACA ribonucleoprotein complex subunit 3 [K11130]
Bka (110183480): rRNA-processing protein FCF1 homolog [K14566]
110176218: U3 small nucleolar RNA-associated protein 14 homolog C [K14567]
drosha (110184192): ribonuclease 3 [K03685; EC 3.1.26.3]
110181576: ribosomal RNA small subunit methyltransferase NEP1 [K14568; EC 2.1.1.260]
110190188: ribosome biogenesis protein BMS1 homolog [K14569]
l(1)G0020 (110184342): RNA cytidine acetyltransferase [K14521; EC 2.3.1.-]
Rtc1 (110183226): probable RNA 3'-terminal phosphate cyclase-like protein [K11108]
Pop1 (110187058): ribonucleases P/MRP protein subunit POP1 [K01164; EC 3.1.26.5]
Pop4 (110189069): ribonuclease P protein subunit p29 [K03538; EC 3.1.26.5]
Pop5 (110190000): ribonuclease P/MRP protein subunit POP5 [K03537; EC 3.1.26.5]
Rpp25 (110189732): ribonuclease P protein subunit p25-like protein [K14525; EC 3.1.26.5]
Rpp20 (110180101): ribonuclease P protein subunit p20 [K14527; EC 3.1.26.5]
Rpp30 (110178168): ribonuclease P protein subunit p30 [K03539; EC 3.1.26.5]
110177314: RNA exonuclease 1 homolog [K14570; EC 3.1.-.-]
Rexo5 (110178736): putative RNA exonuclease NEF-sp [K14570; EC 3.1.-.-]
prage (110182507): putative uncharacterized protein DDB_G0286901 [K14570; EC 3.1.-.-]
110186424: probable oligoribonuclease [K13288; EC 3.1.-.-]
pcm (110180082): LOW QUALITY PROTEIN: 5'-3' exoribonuclease 1 [K12618; EC 3.1.13.-]
Rat1 (110185682): 5'-3' exoribonuclease 2 homolog [K12619; EC 3.1.13.-]
Non1 (110177040): nucleolar GTP-binding protein 1 [K06943]
Ns2 (110191602): nucleolar GTP-binding protein 2 [K14537]
Ns1 (110188464): LOW QUALITY PROTEIN: guanine nucleotide-binding protein-like 3 homolog [K14538]
smid (110176702): nuclear valosin-containing protein-like isoform X1 [K14571]
110178393: midasin [K14572]
110176297: RNA-binding protein 28 [K14573]
110182216: LOW QUALITY PROTEIN: RNA-binding protein NOB1 [K11883]
Ran (110181593): GTP-binding nuclear protein Ran [K07936]
110181760: GTP-binding nuclear protein Ran-like [K07936]
110187897: GTP-binding nuclear protein Ran-like [K07936]
emb (110183850): exportin-1 [K14290]
Nmd3 (110180171): 60S ribosomal export protein NMD3 [K07562]
sbr (110181910): LOW QUALITY PROTEIN: nuclear RNA export factor 1 [K14284]
nxf4 (110188586): uncharacterized protein LOC110188586 [K14284]
110188855: nuclear RNA export factor 1-like [K14284]
110188954: nuclear RNA export factor 1 [K14284]
Nxt1 (110180997): NTF2-related export protein [K14285]
eIF6 (110191515): eukaryotic translation initiation factor 6 [K03264]
Sbds (110178775): ribosome maturation protein SBDS [K14574]
110178837: ribosome maturation protein SBDS-like [K14574]
110188509: elongation factor-like GTPase 1 [K14536; EC 3.6.5.-]
Ns3 (110179434): large subunit GTPase 1 homolog [K14539; EC 3.6.1.-]
110183930: spermatogenesis-associated protein 5 [K14575]
Ak6 (110181919): adenylate kinase isoenzyme 6 homolog [K18532; EC 2.7.4.3]
RIOK1 (110181225): serine/threonine-protein kinase RIO1 [K07178; EC 2.7.11.1]
RIOK2 (110186973): serine/threonine-protein kinase RIO2 [K07179; EC 2.7.11.1]
